EMBL GEMs Nocardia niigatensis NBRC 100131: Citric Acid Cycle
Organism: Nocardia niigatensis NBRC 100131
15 reactions and 23 genes.
The model file names no subsystems; reactions are grouped by the subsystem or pathway that their identifiers have in BiGG, VMH, KEGG or MetaCyc, so a group may be only a fragment of its pathway.

1. Oxoglutarate dehydrogenase (dihydrolipoamide S-succinyltransferase) (AKGDb), EC 2.3.1.61
   CoA + S Succinyldihydrolipoamide → Succinyl-CoA + Dihydrolipoamide  (cytosol)
   Genes: WP_040856370.1

2. Succinyl-CoA synthetase (ADP-forming) (SUCOAS), EC 6.2.1.5
   ATP + CoA + Succinate ⇌ ADP + Phosphate + Succinyl-CoA  (cytosol)
   Genes: WP_040861508.1 and WP_040861509.1

3. Fumarate reductase (FRD3), EC 1.3.99.1
   2-Demethylmenaquinol 8 + Fumarate → 2-Demethylmenaquinone 8 + Succinate  (cytosol)
   Genes: (WP_040855737.1 and WP_040855739.1 and WP_063710943.1 and WP_083868607.1) or (WP_040855739.1 and WP_040862487.1 and WP_063710943.1 and WP_083868607.1) or (WP_040855739.1 and WP_040862488.1 and WP_063710943.1 and WP_083868607.1)

4. Fumarase (FUM), EC 4.2.1.2
   Fumarate + H2O ⇌ L-Malate  (cytosol)
   Genes: WP_040861252.1 or WP_051151836.1

5. Malate dehydrogenase (MDH), EC 1.1.1.37
   L-Malate + NAD+ ⇌ H+ + NADH + Oxaloacetate  (cytosol)
   Genes: WP_040858603.1

6. Citrate synthase (CS), EC 2.3.3.3
   Acetyl-CoA + H2O + Oxaloacetate → Citrate + CoA + H+  (cytosol)
   Genes: WP_040855057.1 or WP_040863005.1 or WP_083868565.1

7. Aconitase (ACONT), EC 4.2.1.3
   Citrate ⇌ Isocitrate  (cytosol)
   Genes: WP_040858905.1 or WP_040862976.1

8. Aconitase (half-reaction B, Isocitrate hydro-lyase) (ACONTb), EC 4.2.1.3
   Cis-Aconitate + H2O ⇌ Isocitrate  (cytosol)
   Genes: WP_040858905.1 or WP_040863621.1

9. Isocitrate dehydrogenase (NADP) (ICDHyr), EC 1.1.1.42
   Isocitrate + NADP+ ⇌ 2-Oxoglutarate + CO2 + NADPH  (cytosol)
   Genes: WP_040855683.1

10. Aconitase (half-reaction A, Citrate hydro-lyase) (ACONTa), EC 4.2.1.3
   Citrate ⇌ Cis-Aconitate + H2O  (cytosol)
   Genes: WP_040858905.1 or WP_040863621.1

11. Citrate lyase (CITL), EC 4.1.3.6
   Citrate → Acetate + Oxaloacetate  (cytosol)
   Genes: WP_040861733.1

12. Malate dehydrogenase (ubiquinone 8 as acceptor) (MDH2)
   L-Malate + Ubiquinone-8 → Oxaloacetate + Ubiquinol-8  (cytosol)
   Genes: WP_040859765.1 or WP_040862011.1

13. Malate dehydrogenase (menaquinone 8 as acceptor) (MDH3)
   L-Malate + Menaquinone 8 → Menaquinol 8 + Oxaloacetate  (cytosol)
   Genes: WP_040859765.1 or WP_040862011.1

14. Fumarate reductase (FRD2)
   Fumarate + Menaquinol 8 → Menaquinone 8 + Succinate  (cytosol)
   Genes: (WP_040855737.1 and WP_040855739.1 and WP_063710943.1 and WP_083868607.1) or (WP_040855739.1 and WP_040862487.1 and WP_063710943.1 and WP_083868607.1) or (WP_040855739.1 and WP_040862488.1 and WP_063710943.1 and WP_083868607.1)

15. Succinate dehydrogenase (SUCD1), EC 1.3.5.1
   FADH2 + Fumarate → FAD + Succinate  (cytosol)
   Genes: WP_051152109.1 or (WP_040855737.1 and WP_040855739.1 and WP_063710943.1 and WP_083868607.1) or (WP_040855739.1 and WP_040862487.1 and WP_063710943.1 and WP_083868607.1) or (WP_040855739.1 and WP_040862488.1 and WP_063710943.1 and WP_083868607.1)

Genes: WP_040858905.1, WP_040862976.1, WP_040863621.1, WP_040856370.1, WP_040861733.1, WP_040855057.1, WP_040863005.1, WP_083868565.1, WP_040855737.1, WP_040855739.1, WP_063710943.1, WP_083868607.1, WP_040862487.1, WP_040862488.1, WP_040861252.1, WP_051151836.1, WP_040855683.1, WP_040858603.1, WP_040859765.1, WP_040862011.1, WP_051152109.1, WP_040861508.1, WP_040861509.1